EMBL GEMs Fluoribacter dumoffii NY 23: Lipopolysaccharide Biosynthesis / Recycling
Organism: Fluoribacter dumoffii NY 23
20 reactions and 16 genes.
The model file names no subsystems; reactions are grouped by the subsystem or pathway that their identifiers have in BiGG, VMH, KEGG or MetaCyc, so a group may be only a fragment of its pathway.

1. 3-deoxy -D-manno-octulosonic -acid 8-phosphate synthase (KDOPS), EC 2.5.1.55
   D-Arabinose 5-phosphate + H2O + Phosphoenolpyruvate → 3-Deoxy-D-manno-octulosonate 8-phosphate + Phosphate  (cytosol)
   Genes: kdsA

2. 3-deoxy-manno-octulosonate-8-phosphatase (KDOPP), EC 3.1.3.45
   H2O + 3-Deoxy-D-manno-octulosonate 8-phosphate → 3-Deoxy-D-manno-2-octulosonate + Phosphate  (cytosol)
   Genes: kdsC

3. 3-deoxy-manno-octulosonate cytidylyltransferase (KDOCT2), EC 2.7.7.38
   CTP + 3-Deoxy-D-manno-2-octulosonate → CMP-3-deoxy-D-manno-octulosonate + Diphosphate  (cytosol)
   Genes: kdsB

4. 3-deoxy-D-manno-octulosonic acid transferase (MOAT), EC 2.4.99.12
   CMP-3-deoxy-D-manno-octulosonate + 2,3,2'3'-Tetrakis(beta-hydroxymyristoyl)-D-glucosaminyl-1,6-beta-D-glucosamine 1,4'-bisphosphate → CMP + H+ + KDO-lipid IV(A)  (cytosol)
   Genes: waaA

5. 3-deoxy-D-manno-octulosonic acid transferase (MOAT2), EC 2.4.99.13
   CMP-3-deoxy-D-manno-octulosonate + KDO-lipid IV(A) → CMP + H+ + KDO(2)-lipid IV(A)  (cytosol)
   Genes: waaA

6. Endotoxin Synthesis (lauroyl transferase) (EDTXS1), EC 2.3.1.241
   Dodecanoyl-ACP (n-C12:0ACP) + KDO(2)-lipid IV(A) → Acyl carrier protein + KDO(2)-lipid IV(A) with laurate  (cytosol)
   Genes: KYQ_RS15145

7. UDP-N-acetylglucosamine acyltransferase (UAGAAT), EC 2.3.1.129
   (R)-3-Hydroxytetradecanoyl-[acyl-carrier protein] + UDP-N-acetyl-D-glucosamine ⇌ Acyl carrier protein + UDP-3-O-(3-hydroxytetradecanoyl)-N-acetylglucosamine  (cytosol)
   Genes: lpxA or lpxA or (acpP and lpxA)

8. UDP-3-O-acetylglucosamine deacetylase (UHGADA), EC 3.5.1.108
   H2O + UDP-3-O-(3-hydroxytetradecanoyl)-N-acetylglucosamine → Acetate + UDP-3-O-(3-hydroxytetradecanoyl)-D-glucosamine  (cytosol)
   Genes: lpxC

9. UDP-3-O-(3-hydroxymyristoyl)glucosamine acyltransferase (U23GAAT), EC 2.3.1.191
   (R)-3-Hydroxytetradecanoyl-[acyl-carrier protein] + UDP-3-O-(3-hydroxytetradecanoyl)-D-glucosamine → Acyl carrier protein + H+ + UDP-2,3-bis(3-hydroxytetradecanoyl)glucosamine  (cytosol)
   Genes: lpxD or lpxD

10. Lipid A disaccaride synthase (LPADSS), EC 2.4.1.182
   2,3-Bis(3-hydroxytetradecanoyl)-beta-D-glucosaminyl 1-phosphate + UDP-2,3-bis(3-hydroxytetradecanoyl)glucosamine → H+ + Lipid A Disaccharide + UDP  (cytosol)
   Genes: lpxB or lpxB

11. Tetraacyldisaccharide 4'kinase (TDSK), EC 2.7.1.130
   ATP + Lipid A Disaccharide → ADP + H+ + 2,3,2'3'-Tetrakis(beta-hydroxymyristoyl)-D-glucosaminyl-1,6-beta-D-glucosamine 1,4'-bisphosphate  (cytosol)
   Genes: lpxK

12. UDP-sugar hydrolase (USHD), EC 3.6.1.54
   H2O + UDP-2,3-bis(3-hydroxytetradecanoyl)glucosamine → 2 H+ + 2,3-Bis(3-hydroxytetradecanoyl)-beta-D-glucosaminyl 1-phosphate + UMP  (cytosol)
   Genes: KYQ_RS05165

13. Endotoxin Synthesis (myristoyl transferase) (EDTXS2), EC 2.3.1.243
   KDO(2)-lipid IV(A) with laurate + Myristoyl-ACP (n-C14:0ACP) → Acyl carrier protein + KDO(2)-lipid (A)  (cytosol)

14. Lipid A transport via ABC system (periplasm) (LIPAabcpp)
   ATP [cytosol] + H2O [cytosol] + KDO(2)-lipid (A) [cytosol] → ADP [cytosol] + H+ [cytosol] + Phosphate [cytosol] + KDO(2)-lipid (A) [periplasm]
   Genes: msbA or KYQ_RS01790

15. Lipid A transport via vector (periplasm to extracellular) (LIPAtex)
   KDO(2)-lipid (A) [periplasm] → KDO(2)-lipid (A) [extracellular space]

16. Lipid A:hexadecanoate transferase (n-C16:0) (extracellular membrane) (LIPAHTex)
   H+ + Hexadecanoate (n-C16:0) + KDO(2)-lipid (A) → H2O + Hepta-acylated KDO(2)-lipid (A)  (extracellular space)
   Genes: pagP

17. Phosphoethanolamine transferase (c-C16:1) (PETNT161pp)
   KDO(2)-lipid (A) + Phosphatidylethanolamine (dihexadec-9enoyl, n-C16:1) → 1,2-Diacyl-sn-glycerol (dihexadec-9-enoyl, n-C16:1) + Phosphoethanolamine KDO(2)-lipid (A)  (periplasm)
   Genes: KYQ_RS05675

18. Phosphoethanolamine lipid A transport via vector (periplasm to extracellular) (ENLIPAtex)
   Phosphoethanolamine KDO(2)-lipid (A) [periplasm] → Phosphoethanolamine KDO(2)-lipid (A) [extracellular space]

19. Phosphoethanolamine transferase (c-C16:1) (PETNT181pp)
   KDO(2)-lipid (A) + Phosphatidylethanolamine (dioctadec-11-enoyl, n-C18:1) → 1,2-Diacyl-sn-glycerol (dioctadec-11-enoyl, n-C18:1) + Phosphoethanolamine KDO(2)-lipid (A)  (periplasm)
   Genes: KYQ_RS05675

20. Core oligosaccharide lipid A:hexadecanoate transferase (n-C16:0) (extracellular membrane) (LIPAHT2ex)
   Core oligosaccharide lipid A + H+ + Hexadecanoate (n-C16:0) → H2O + Hepta-acylated core oligosaccharide lipid A (E. coli)  (extracellular space)
   Genes: pagP